Tricarboxylic acid cycle in Cathartes aura

Class: Carbohydrate metabolism. Proteins placed by automatic annotation (unreviewed entries).

Sub-pathway: succinate from succinyl-CoA (ligase route)
Step 1 of 1: succinate--CoA ligase (GDP-forming) (EC 6.2.1.4). Genes: N323_07135 (A0A091LJX3)
  GTP + succinate + CoA = succinyl-CoA + GDP + phosphate [RHEA:22120]
